Phosphatidylinositol phosphate biosynthesis in Actinacidiphila glaucinigra

Class: Phospholipid metabolism. Proteins placed by automatic annotation (unreviewed entries).

Member. Genes: SAMN05216252_12543 (A0A239MMD7)
  1,2-di-(9Z-octadecenoyl)-sn-glycero-3-cytidine-5'-diphosphate + 1D-myo-inositol 3-phosphate = 1,2-di-(9Z-octadecenoyl)-sn-glycero-3-phospho-(1D-myo-inositol-3-phosphate) + CMP + H(+) [RHEA:61216]
  a CDP-1,2-diacyl-sn-glycerol + 1D-myo-inositol 3-phosphate = a 1,2-diacyl-sn-glycero-3-phospho-(1D-myo-inositol-3-phosphate) + CMP + H(+) [RHEA:60504]
